# Steroid degradation - Shewanella aestuarii
KEGG pathway saes00984
Organism: Shewanella aestuarii (Prokaryotes > Bacteria > other Gammaproteobacteria > Shewanella)
Projected from a reference pathway through KEGG orthologs, so not all of it need apply to this organism.
Class: Metabolism > Xenobiotics biodegradation and metabolism

Reactions:
3-[(3aS,4S,5R,7aS)-5-Hydroxy-7a-methyl-1-oxooctahydro-1H-inden-4-yl]-3-oxopropanoyl-CoA => Acetyl-CoA + (3aS,4S,5R,7aS)-5-Hydroxy-7a-methyl-1-oxooctahydro-1H-indene-4-carboxyl-CoA. 3-[(3aS,4S,5R,7aS)-5-Hydroxy-7a-methyl-1-oxooctahydro-1H-inden-4-yl]-3-oxopropanoyl-CoA + CoA <=> (3aS,4S,5R,7aS)-5-Hydroxy-7a-methyl-1-oxooctahydro-1H-indene-4-carboxyl-CoA + Acetyl-CoA (R13479, EC 2.3.1.16). Catalysed by acetyl-CoA acyltransferase: fadA (HBH39_00060), HBH39_08950, fadI (HBH39_11410).
9-Carboxy-6-methyl-3,7-dioxononanoyl-CoA => Acetyl-CoA + 7-Carboxy-4-methyl-5-oxoheptanoyl-CoA. 9-Carboxy-6-methyl-3,7-dioxononanoyl-CoA + CoA <=> 7-Carboxy-4-methyl-5-oxoheptanoyl-CoA + Acetyl-CoA (R13483, EC 2.3.1.16). Catalysed by acetyl-CoA acyltransferase: fadA, HBH39_08950, fadI.
3,24-Dioxocholest-4-en-26-oyl-CoA => Propanoyl-CoA + 3-Oxochol-4-en-24-oyl-CoA. 3,24-Dioxocholest-4-en-26-oyl-CoA + CoA <=> 3-Oxochol-4-en-24-oyl-CoA + Propanoyl-CoA (R13467, EC 2.3.1.16). Catalysed by acetyl-CoA acyltransferase: fadA, HBH39_08950, fadI.
3,22-Dioxochol-4-en-24-oyl-CoA => Acetyl-CoA + 3-Oxopregnene-20-carboxyl-CoA. 3,22-Dioxochol-4-en-24-oyl-CoA + CoA <=> 3-Oxopregnene-20-carboxyl-CoA + Acetyl-CoA (R13471, EC 2.3.1.16). Catalysed by acetyl-CoA acyltransferase: fadA, HBH39_08950, fadI.
